Photosystem I in Nordella HKS 07

Genome GCF_011046735.1 (Alphaproteobacteria); 1 of 17 orthologous groups present.

- Ycf37, Photosystem I assembly protein Ycf37, contains TPR repeats (COG5714): G5V57_RS05320 (WP_165166523.1, 1266 aa)
Not found in this genome: PsaA (COG5701), PsaB (COG5702), PsaC (COG5703), PsaD (COG5704), PsaE (COG5705), PsaF (COG5706), PsaI (COG5707), PsaJ (COG5708), PsaK (COG5709), PsaL (COG5710), PsaM (COG5711), Ycf4 (COG5712), Ycf3 (COG5713), Ycf33 (COG5715), LHCA5 (COG5743), PsaX (COG5745)
